One subsystem of AGORA2 Coprobacter fastidiosus NSB1, a genome-scale metabolic model of Coprobacter fastidiosus NSB1, version 2.01: 102 reactions and 9 genes.

1. enoyl-[acyl-carrier-protein] reductase (NADH) (n-C10:0), EC 1.3.1.9
   proton + Nicotinamide adenine dinucleotide - reduced + trans-Dec-2-enoyl-[acyl-carrier protein] => Decanoyl-ACP (n-C10:0ACP) + Nicotinamide adenine dinucleotide  (cytosol)
   Genes: NSB1T_RS19060

2. 3-oxoacyl-[acyl-carrier-protein] synthase (n-C12:0), EC 2.3.1.41
   Decanoyl-ACP (n-C10:0ACP) + proton + Malonyl-[acyl-carrier protein] => 3-Oxododecanoyl-[acyl-carrier protein] + acyl carrier protein + Carbon dioxide  (cytosol)
   Genes: (NSB1T_RS18455 or NSB1T_RS15790) and NSB1T_RS17325

3. 3-oxoacyl-[acyl-carrier-protein] reductase (n-C12:0), EC 1.1.1.100
   3-Oxododecanoyl-[acyl-carrier protein] + proton + Nicotinamide adenine dinucleotide phosphate - reduced <=> (R)-3-Hydroxydodecanoyl-[acyl-carrier protein] + Nicotinamide adenine dinucleotide phosphate  (cytosol)
   Genes: NSB1T_RS15785

4. Fatty-acyl-ACP synthase (n-C14:0ACP), reversed
   acyl carrier protein + Carbon dioxide + Water + Myristoyl-ACP (n-C14:0ACP) + 2 Nicotinamide adenine dinucleotide phosphate => Dodecanoyl-ACP (n-C12:0ACP) + 3 proton + Malonyl-[acyl-carrier protein] + 2 Nicotinamide adenine dinucleotide phosphate - reduced  (cytosol)

5. 3-oxoacyl-[acyl-carrier-protein] synthase (n-C14:0), EC 2.3.1.41
   Dodecanoyl-ACP (n-C12:0ACP) + proton + Malonyl-[acyl-carrier protein] => 3-Oxotetradecanoyl-[acyl-carrier protein] + acyl carrier protein + Carbon dioxide  (cytosol)
   Genes: (NSB1T_RS18455 or NSB1T_RS15790) and NSB1T_RS17325

6. 3-oxoacyl-[acyl-carrier-protein] reductase (n-C14:0), EC 1.1.1.100
   3-Oxotetradecanoyl-[acyl-carrier protein] + proton + Nicotinamide adenine dinucleotide phosphate - reduced <=> (R)-3-Hydroxytetradecanoyl-[acyl-carrier protein] + Nicotinamide adenine dinucleotide phosphate  (cytosol)
   Genes: NSB1T_RS15785

7. 3-oxoacyl-[acyl-carrier-protein] synthase (n-C10:0), EC 2.3.1.41
   proton + Malonyl-[acyl-carrier protein] + Octanoyl-ACP (n-C8:0ACP) => 3-Oxodecanoyl-[acyl-carrier protein] + acyl carrier protein + Carbon dioxide  (cytosol)
   Genes: NSB1T_RS17325 and (NSB1T_RS15790 or NSB1T_RS18455)

8. 3-oxoacyl-[acyl-carrier-protein] reductase (n-C10:0), EC 1.1.1.100
   3-Oxodecanoyl-[acyl-carrier protein] + proton + Nicotinamide adenine dinucleotide phosphate - reduced <=> (R)-3-Hydroxydecanoyl-[acyl-carrier protein] + Nicotinamide adenine dinucleotide phosphate  (cytosol)
   Genes: NSB1T_RS15785

9. 10-methyl-undecanoyl-ACPmalonyl-[acyl-carrier-protein] C-acyltransferase (decarboxylating), EC 2.3.1.41
   10-methyl-undecanoyl-ACP + proton + Malonyl-[acyl-carrier protein] => 12-methyl-3-oxo-tridecanoyl-ACP + acyl carrier protein + Carbon dioxide  (cytosol)
   Genes: (NSB1T_RS15790 or NSB1T_RS18455) and NSB1T_RS17325

10. 12-methyl-3-oxo-tridecanoyl-ACPNADP+ oxidoreductase, EC 1.1.1.100
   12-methyl-3-oxo-tridecanoyl-ACP + proton + Nicotinamide adenine dinucleotide phosphate - reduced <=> 12-methyl-3-hydroxy-tridecanoyl-ACP + Nicotinamide adenine dinucleotide phosphate  (cytosol)
   Genes: NSB1T_RS15785

11. 10-methyl-dodecanoyl-ACPmalonyl-[acyl-carrier-protein] C-acyltransferase (decarboxylating), EC 2.3.1.41
   10-methyl-dodecanoyl-ACP + proton + Malonyl-[acyl-carrier protein] => 12-methyl-3-oxo-tetra-decanoyl-ACP + acyl carrier protein + Carbon dioxide  (cytosol)
   Genes: NSB1T_RS17325 and (NSB1T_RS15790 or NSB1T_RS18455)

12. 12-methyl-3-oxo-tetra-decanoyl-ACPNADP+ oxidoreductase, EC 1.1.1.100
   12-methyl-3-oxo-tetra-decanoyl-ACP + proton + Nicotinamide adenine dinucleotide phosphate - reduced <=> 12-methyl-3-hydroxy-tetra-decanoyl-ACP + Nicotinamide adenine dinucleotide phosphate  (cytosol)
   Genes: NSB1T_RS15785

13. 12-methyl-3-hydroxy-tetra-decanoyl-ACP hydro-lyase, EC 4.2.1.59
   12-methyl-3-hydroxy-tetra-decanoyl-ACP => 12-methyl-trans-tetra-dec-2-enoyl-ACP + Water  (cytosol)

14. 12-methyl-trans-tetra-dec-2-enoyl-ACPNAD+ oxidoreductase (A-specific), EC 1.3.1.9
   12-methyl-trans-tetra-dec-2-enoyl-ACP + proton + Nicotinamide adenine dinucleotide - reduced => 12-methyl-tetra-decanoyl-ACP + Nicotinamide adenine dinucleotide  (cytosol)
   Genes: NSB1T_RS19060

15. 12-methyl-tetra-decanoyl-ACPmalonyl-[acyl-carrier-protein] C-acyltransferase (decarboxylating), EC 2.3.1.41
   12-methyl-tetra-decanoyl-ACP + proton + Malonyl-[acyl-carrier protein] => 14-methyl-3-oxo-hexa-decanoyl-ACP + acyl carrier protein + Carbon dioxide  (cytosol)
   Genes: (NSB1T_RS18455 or NSB1T_RS15790) and NSB1T_RS17325

16. 14-methyl-3-oxo-hexa-decanoyl-ACPNADP+ oxidoreductase, EC 1.1.1.100
   14-methyl-3-oxo-hexa-decanoyl-ACP + proton + Nicotinamide adenine dinucleotide phosphate - reduced <=> 14-methyl-3-hydroxy-hexa-decanoyl-ACP + Nicotinamide adenine dinucleotide phosphate  (cytosol)
   Genes: NSB1T_RS15785

17. 14-methyl-3-hydroxy-hexa-decanoyl-ACP hydro-lyase, EC 4.2.1.59
   14-methyl-3-hydroxy-hexa-decanoyl-ACP => 14-methyl-trans-hexa-dec-2-enoyl-ACP + Water  (cytosol)

18. 14-methyl-trans-hexa-dec-2-enoyl-ACPNAD+ oxidoreductase (A-specific), EC 1.3.1.9
   14-methyl-trans-hexa-dec-2-enoyl-ACP + proton + Nicotinamide adenine dinucleotide - reduced => 14-methyl-hexa-decanoyl-ACP + Nicotinamide adenine dinucleotide  (cytosol)
   Genes: NSB1T_RS19060

19. 11-methyl-dodecanoyl-ACPmalonyl-[acyl-carrier-protein] C-acyltransferase (decarboxylating), EC 2.3.1.41
   11-methyl-dodecanoyl-ACP + proton + Malonyl-[acyl-carrier protein] => 13-methyl-3-oxo-tetra-decanoyl-ACP + acyl carrier protein + Carbon dioxide  (cytosol)
   Genes: NSB1T_RS17325 and (NSB1T_RS18455 or NSB1T_RS15790)

20. 13-methyl-3-oxo-tetra-decanoyl-ACPNADP+ oxidoreductase, EC 1.1.1.100
   13-methyl-3-oxo-tetra-decanoyl-ACP + proton + Nicotinamide adenine dinucleotide phosphate - reduced <=> 13-methyl-3-hydroxy-tetra-decanoyl-ACP + Nicotinamide adenine dinucleotide phosphate  (cytosol)
   Genes: NSB1T_RS15785

21. 13-methyl-3-hydroxy-tetra-decanoyl-ACP hydro-lyase, EC 4.2.1.59
   13-methyl-3-hydroxy-tetra-decanoyl-ACP => 13-methyl-trans-tetra-dec-2-enoyl-ACP + Water  (cytosol)

22. 13-methyl-trans-tetra-dec-2-enoyl-ACPNAD+ oxidoreductase (A-specific), EC 1.3.1.9
   13-methyl-trans-tetra-dec-2-enoyl-ACP + proton + Nicotinamide adenine dinucleotide - reduced => 13-methyl-tetra-decanoyl-ACP + Nicotinamide adenine dinucleotide  (cytosol)
   Genes: NSB1T_RS19060

23. 13-methyl-tetra-decanoyl-ACPmalonyl-[acyl-carrier-protein] C-acyltransferase (decarboxylating), EC 2.3.1.41
   13-methyl-tetra-decanoyl-ACP + proton + Malonyl-[acyl-carrier protein] => 15-methyl-3-oxo-hexa-decanoyl-ACP + acyl carrier protein + Carbon dioxide  (cytosol)
   Genes: (NSB1T_RS15790 or NSB1T_RS18455) and NSB1T_RS17325

24. 15-methyl-3-oxo-hexa-decanoyl-ACPNADP+ oxidoreductase, EC 1.1.1.100
   15-methyl-3-oxo-hexa-decanoyl-ACP + proton + Nicotinamide adenine dinucleotide phosphate - reduced <=> 15-methyl-3-hydroxy-hexa-decanoyl-ACP + Nicotinamide adenine dinucleotide phosphate  (cytosol)
   Genes: NSB1T_RS15785

25. 15-methyl-3-hydroxy-hexa-decanoyl-ACP hydro-lyase, EC 4.2.1.59
   15-methyl-3-hydroxy-hexa-decanoyl-ACP => 15-methyl-trans-hexa-dec-2-enoyl-ACP + Water  (cytosol)

26. 15-methyl-trans-hexa-dec-2-enoyl-ACPNAD+ oxidoreductase (A-specific), EC 1.3.1.9
   15-methyl-trans-hexa-dec-2-enoyl-ACP + proton + Nicotinamide adenine dinucleotide - reduced => 15-methyl-hexa-decanoyl-ACP + Nicotinamide adenine dinucleotide  (cytosol)
   Genes: NSB1T_RS19060

27. 12-methyl-tridecanoyl-ACPmalonyl-[acyl-carrier-protein] C-acyltransferase (decarboxylating), EC 2.3.1.41
   12-methyl-tridecanoyl-ACP + proton + Malonyl-[acyl-carrier protein] => 14-methyl-3-oxo-pentadecanoyl-ACP + acyl carrier protein + Carbon dioxide  (cytosol)
   Genes: (NSB1T_RS15790 or NSB1T_RS18455) and NSB1T_RS17325

28. 14-methyl-3-oxo-pentadecanoyl-ACPNADP+ oxidoreductase, EC 1.1.1.100
   14-methyl-3-oxo-pentadecanoyl-ACP + proton + Nicotinamide adenine dinucleotide phosphate - reduced <=> 14-methyl-3-hydroxy-pentadecanoyl-ACP + Nicotinamide adenine dinucleotide phosphate  (cytosol)
   Genes: NSB1T_RS15785

29. 3-oxoacyl-[acyl-carrier-protein] synthase (n-C16:0), EC 2.3.1.41
   proton + Malonyl-[acyl-carrier protein] + Myristoyl-ACP (n-C14:0ACP) => 3-Oxohexadecanoyl-[acyl-carrier protein] + acyl carrier protein + Carbon dioxide  (cytosol)
   Genes: NSB1T_RS17325 and (NSB1T_RS15790 or NSB1T_RS18455)

30. 3-oxoacyl-[acyl-carrier-protein] reductase (n-C16:0), EC 1.1.1.100
   3-Oxohexadecanoyl-[acyl-carrier protein] + proton + Nicotinamide adenine dinucleotide phosphate - reduced <=> R-3-hydroxypalmitoyl-[acyl-carrier protein] + Nicotinamide adenine dinucleotide phosphate  (cytosol)
   Genes: NSB1T_RS15785

31. 3-oxoacyl-[acyl-carrier-protein] synthase (n-C18:0), EC 2.3.1.41
   proton + Malonyl-[acyl-carrier protein] + Palmitoyl-ACP (n-C16:0ACP) => 3-Oxooctadecanoyl-[acyl-carrier protein] + acyl carrier protein + Carbon dioxide  (cytosol)
   Genes: (NSB1T_RS15790 or NSB1T_RS18455) and NSB1T_RS17325

32. 3-oxoacyl-[acyl-carrier-protein] reductase (n-C18:0), EC 1.1.1.100
   3-Oxooctadecanoyl-[acyl-carrier protein] + proton + Nicotinamide adenine dinucleotide phosphate - reduced <=> (R)-3-Hydroxyoctadecanoyl-[acyl-carrier protein] + Nicotinamide adenine dinucleotide phosphate  (cytosol)
   Genes: NSB1T_RS15785

33. 2-methylpropionyl-ACPmalonyl-[acyl-carrier-protein] C-acyltransferase (decarboxylating), EC 2.3.1.41
   2-methylpropionyl-ACP,isobutyryl-ACP + proton + Malonyl-[acyl-carrier protein] => 4-methyl-3-oxo-pentanoyl-ACP + acyl carrier protein + Carbon dioxide  (cytosol)
   Genes: NSB1T_RS17325 and (NSB1T_RS15790 or NSB1T_RS18455)

34. 4-methyl-3-oxo-pentanoyl-ACPNADP+ oxidoreductase, EC 1.1.1.100
   4-methyl-3-oxo-pentanoyl-ACP + proton + Nicotinamide adenine dinucleotide phosphate - reduced <=> 4-methyl-3-hydroxy-pentanoyl-ACP + Nicotinamide adenine dinucleotide phosphate  (cytosol)
   Genes: NSB1T_RS15785

35. 3-methylbutanoyl-ACPmalonyl-[acyl-carrier-protein] C-acyltransferase (decarboxylating), EC 2.3.1.41
   3-methylbutanoyl-ACP,isovaleryl-ACP + proton + Malonyl-[acyl-carrier protein] => 5-methyl-3-oxo-hexanoyl-ACP + acyl carrier protein + Carbon dioxide  (cytosol)
   Genes: (NSB1T_RS18455 or NSB1T_RS15790) and NSB1T_RS17325

36. 5-methyl-3-oxo-hexanoyl-ACPNADP+ oxidoreductase, EC 1.1.1.100
   5-methyl-3-oxo-hexanoyl-ACP + proton + Nicotinamide adenine dinucleotide phosphate - reduced <=> 5-methyl-3-hydroxy-hexanoyl-ACP + Nicotinamide adenine dinucleotide phosphate  (cytosol)
   Genes: NSB1T_RS15785

37. 5-methyl-3-hydroxy-hexanoyl-ACP hydro-lyase, EC 4.2.1.59
   5-methyl-3-hydroxy-hexanoyl-ACP => 5-methyl-trans-hex-2-enoyl-ACP + Water  (cytosol)

38. 5-methyl-trans-hex-2-enoyl-ACPNAD+ oxidoreductase (A-specific), EC 1.3.1.9
   5-methyl-trans-hex-2-enoyl-ACP + proton + Nicotinamide adenine dinucleotide - reduced => 5-methyl-hexanoyl-ACP + Nicotinamide adenine dinucleotide  (cytosol)
   Genes: NSB1T_RS19060

39. 5-methyl-hexanoyl-ACPmalonyl-[acyl-carrier-protein] C-acyltransferase (decarboxylating), EC 2.3.1.41
   5-methyl-hexanoyl-ACP + proton + Malonyl-[acyl-carrier protein] => 7-methyl-3-oxo-octanoyl-ACP + acyl carrier protein + Carbon dioxide  (cytosol)
   Genes: NSB1T_RS17325 and (NSB1T_RS15790 or NSB1T_RS18455)

40. 7-methyl-3-oxo-octanoyl-ACPNADP+ oxidoreductase, EC 1.1.1.100
   7-methyl-3-oxo-octanoyl-ACP + proton + Nicotinamide adenine dinucleotide phosphate - reduced <=> 7-methyl-3-hydroxy-octanoyl-ACP + Nicotinamide adenine dinucleotide phosphate  (cytosol)
   Genes: NSB1T_RS15785

41. 7-methyl-3-hydroxy-octanoyl-ACP hydro-lyase, EC 4.2.1.59
   7-methyl-3-hydroxy-octanoyl-ACP => 7-methyl-trans-oct-2-enoyl-ACP + Water  (cytosol)

42. 7-methyl-trans-oct-2-enoyl-ACPNAD+ oxidoreductase (A-specific), EC 1.3.1.9
   7-methyl-trans-oct-2-enoyl-ACP + proton + Nicotinamide adenine dinucleotide - reduced => 7-methyl-octanoyl-ACP + Nicotinamide adenine dinucleotide  (cytosol)
   Genes: NSB1T_RS19060

43. 7-methyl-octanoyl-ACPmalonyl-[acyl-carrier-protein] C-acyltransferase (decarboxylating), EC 2.3.1.41
   7-methyl-octanoyl-ACP + proton + Malonyl-[acyl-carrier protein] => 9-methyl-3-oxo-decanoyl-ACP + acyl carrier protein + Carbon dioxide  (cytosol)
   Genes: (NSB1T_RS18455 or NSB1T_RS15790) and NSB1T_RS17325

44. 9-methyl-3-oxo-decanoyl-ACPNADP+ oxidoreductase, EC 1.1.1.100
   9-methyl-3-oxo-decanoyl-ACP + proton + Nicotinamide adenine dinucleotide phosphate - reduced <=> 9-methyl-3-hydroxy-decanoyl-ACP + Nicotinamide adenine dinucleotide phosphate  (cytosol)
   Genes: NSB1T_RS15785

45. 9-methyl-3-hydroxy-decanoyl-ACP hydro-lyase, EC 4.2.1.59
   9-methyl-3-hydroxy-decanoyl-ACP => 9-methyl-trans-dec-2-enoyl-ACP + Water  (cytosol)

46. 9-methyl-trans-dec-2-enoyl-ACPNAD+ oxidoreductase (A-specific), EC 1.3.1.9
   9-methyl-trans-dec-2-enoyl-ACP + proton + Nicotinamide adenine dinucleotide - reduced => 9-methyl-decanoyl-ACP + Nicotinamide adenine dinucleotide  (cytosol)
   Genes: NSB1T_RS19060

47. 9-methyl-decanoyl-ACPmalonyl-[acyl-carrier-protein] C-acyltransferase (decarboxylating), EC 2.3.1.41
   9-methyl-decanoyl-ACP + proton + Malonyl-[acyl-carrier protein] => 11-methyl-3-oxo-dodecanoyl-ACP + acyl carrier protein + Carbon dioxide  (cytosol)
   Genes: NSB1T_RS17325 and (NSB1T_RS18455 or NSB1T_RS15790)

48. 11-methyl-3-oxo-dodecanoyl-ACPNADP+ oxidoreductase, EC 1.1.1.100
   11-methyl-3-oxo-dodecanoyl-ACP + proton + Nicotinamide adenine dinucleotide phosphate - reduced <=> 11-methyl-3-hydroxy-dodecanoyl-ACP + Nicotinamide adenine dinucleotide phosphate  (cytosol)
   Genes: NSB1T_RS15785

49. 11-methyl-3-hydroxy-dodecanoyl-ACP hydro-lyase, EC 4.2.1.59
   11-methyl-3-hydroxy-dodecanoyl-ACP => 11-methyl-trans-dodec-2-enoyl-ACP + Water  (cytosol)

50. 11-methyl-trans-dodec-2-enoyl-ACPNAD+ oxidoreductase (A-specific), EC 1.3.1.9
   11-methyl-trans-dodec-2-enoyl-ACP + proton + Nicotinamide adenine dinucleotide - reduced => 11-methyl-dodecanoyl-ACP + Nicotinamide adenine dinucleotide  (cytosol)
   Genes: NSB1T_RS19060

51. 4-methyl-3-oxo-hexanoyl-ACPmalonyl-[acyl-carrier-protein] C-acyltransferase (decarboxylating), EC 2.3.1.41
   2-methylbutanoyl-ACP,2-methylbutyryl-ACP + proton + Malonyl-[acyl-carrier protein] => 4-methyl-3-oxo-hexanoyl-ACP + acyl carrier protein + Carbon dioxide  (cytosol)
   Genes: (NSB1T_RS18455 or NSB1T_RS15790) and NSB1T_RS17325

52. 4-methyl-3-oxo-hexanoyl-ACPNADP+ oxidoreductase, EC 1.1.1.100
   4-methyl-3-oxo-hexanoyl-ACP + proton + Nicotinamide adenine dinucleotide phosphate - reduced <=> 4-methyl-3-hydroxy-hexanoyl-ACP + Nicotinamide adenine dinucleotide phosphate  (cytosol)
   Genes: NSB1T_RS15785

53. 4-methyl-3-hydroxy-hexanoyl-ACP hydro-lyase, EC 4.2.1.59
   4-methyl-3-hydroxy-hexanoyl-ACP => 4-methyl-trans-hex-2-enoyl-ACP + Water  (cytosol)

54. 4-methyl-trans-hex-2-enoyl-ACPNAD+ oxidoreductase (A-specific), EC 1.3.1.9
   4-methyl-trans-hex-2-enoyl-ACP + proton + Nicotinamide adenine dinucleotide - reduced => 4-methyl-hexanoyl-ACP + Nicotinamide adenine dinucleotide  (cytosol)
   Genes: NSB1T_RS19060

55. 4-methyl-hexanoyl-ACPmalonyl-[acyl-carrier-protein] C-acyltransferase (decarboxylating), EC 2.3.1.41
   4-methyl-hexanoyl-ACP + proton + Malonyl-[acyl-carrier protein] => 6-methyl-3-oxo-octanoyl-ACP + acyl carrier protein + Carbon dioxide  (cytosol)
   Genes: (NSB1T_RS15790 or NSB1T_RS18455) and NSB1T_RS17325

56. 6-methyl-3-oxo-octanoyl-ACPNADP+ oxidoreductase, EC 1.1.1.100
   6-methyl-3-oxo-octanoyl-ACP + proton + Nicotinamide adenine dinucleotide phosphate - reduced <=> 6-methyl-3-hydroxy-octanoyl-ACP + Nicotinamide adenine dinucleotide phosphate  (cytosol)
   Genes: NSB1T_RS15785

57. 6-methyl-3-hydroxy-octanoyl-ACP hydro-lyase, EC 4.2.1.59
   6-methyl-3-hydroxy-octanoyl-ACP => 6-methyl-trans-oct-2-enoyl-ACP + Water  (cytosol)

58. 6-methyl-trans-oct-2-enoyl-ACPNAD+ oxidoreductase (A-specific), EC 1.3.1.9
   6-methyl-trans-oct-2-enoyl-ACP + proton + Nicotinamide adenine dinucleotide - reduced => 6-methyl-octanoyl-ACP + Nicotinamide adenine dinucleotide  (cytosol)
   Genes: NSB1T_RS19060

59. 6-methyl-octanoyl-ACPmalonyl-[acyl-carrier-protein] C-acyltransferase (decarboxylating), EC 2.3.1.41
   6-methyl-octanoyl-ACP + proton + Malonyl-[acyl-carrier protein] => 8-methyl-3-oxo-decanoyl-ACP + acyl carrier protein + Carbon dioxide  (cytosol)
   Genes: NSB1T_RS17325 and (NSB1T_RS18455 or NSB1T_RS15790)

60. 8-methyl-3-oxo-decanoyl-ACPNADP+ oxidoreductase, EC 1.1.1.100
   8-methyl-3-oxo-decanoyl-ACP + proton + Nicotinamide adenine dinucleotide phosphate - reduced <=> 8-methyl-3-hydroxy-decanoyl-ACP + Nicotinamide adenine dinucleotide phosphate  (cytosol)
   Genes: NSB1T_RS15785

61. 8-methyl-3-hydroxy-decanoyl-ACP hydro-lyase, EC 4.2.1.59
   8-methyl-3-hydroxy-decanoyl-ACP => 8-methyl-trans-dec-2-enoyl-ACP + Water  (cytosol)

62. 8-methyl-trans-dec-2-enoyl-ACPNAD+ oxidoreductase (A-specific), EC 1.3.1.9
   8-methyl-trans-dec-2-enoyl-ACP + proton + Nicotinamide adenine dinucleotide - reduced => 8-methyl-decanoyl-ACP + Nicotinamide adenine dinucleotide  (cytosol)
   Genes: NSB1T_RS19060

63. 8-methyl-decanoyl-ACPmalonyl-[acyl-carrier-protein] C-acyltransferase (decarboxylating), EC 2.3.1.41
   8-methyl-decanoyl-ACP + proton + Malonyl-[acyl-carrier protein] => 10-methyl-3-oxo-dodecanoyl-ACP + acyl carrier protein + Carbon dioxide  (cytosol)
   Genes: (NSB1T_RS15790 or NSB1T_RS18455) and NSB1T_RS17325

64. 10-methyl-3-oxo-dodecanoyl-ACPNADP+ oxidoreductase, EC 1.1.1.100
   10-methyl-3-oxo-dodecanoyl-ACP + proton + Nicotinamide adenine dinucleotide phosphate - reduced <=> 10-methyl-3-hydroxy-dodecanoyl-ACP + Nicotinamide adenine dinucleotide phosphate  (cytosol)
   Genes: NSB1T_RS15785

65. 10-methyl-3-hydroxy-dodecanoyl-ACP hydro-lyase, EC 4.2.1.59
   10-methyl-3-hydroxy-dodecanoyl-ACP => 10-methyl-trans-dodec-2-enoyl-ACP + Water  (cytosol)

66. 10-methyl-trans-dodec-2-enoyl-ACPNAD+ oxidoreductase (A-specific), EC 1.3.1.9
   10-methyl-trans-dodec-2-enoyl-ACP + proton + Nicotinamide adenine dinucleotide - reduced => 10-methyl-dodecanoyl-ACP + Nicotinamide adenine dinucleotide  (cytosol)
   Genes: NSB1T_RS19060

67. 4-methyl-pentanoyl-ACPmalonyl-[acyl-carrier-protein] C-acyltransferase (decarboxylating), EC 2.3.1.41
   4-methyl-pentanoyl-ACP + proton + Malonyl-[acyl-carrier protein] => 6-methyl-3-oxo-heptanoyl-ACP + acyl carrier protein + Carbon dioxide  (cytosol)
   Genes: (NSB1T_RS18455 or NSB1T_RS15790) and NSB1T_RS17325

68. 6-methyl-3-oxo-heptanoyl-ACPNADP+ oxidoreductase, EC 1.1.1.100
   6-methyl-3-oxo-heptanoyl-ACP + proton + Nicotinamide adenine dinucleotide phosphate - reduced <=> 6-methyl-3-hydroxy-heptanoyl-ACP + Nicotinamide adenine dinucleotide phosphate  (cytosol)
   Genes: NSB1T_RS15785

69. 3-oxoacyl-[acyl-carrier-protein] synthase (n-C6:0), EC 2.3.1.41
   Butyryl-ACP (n-C4:0ACP) + proton + Malonyl-[acyl-carrier protein] => 3-Oxohexanoyl-[acyl-carrier protein] + acyl carrier protein + Carbon dioxide  (cytosol)
   Genes: NSB1T_RS17325 and (NSB1T_RS15790 or NSB1T_RS18455)

70. 3-oxoacyl-[acyl-carrier-protein] reductase (n-C6:0), EC 1.1.1.100
   3-Oxohexanoyl-[acyl-carrier protein] + proton + Nicotinamide adenine dinucleotide phosphate - reduced <=> (R)-3-Hydroxyhexanoyl-[acyl-carrier protein] + Nicotinamide adenine dinucleotide phosphate  (cytosol)
   Genes: NSB1T_RS15785

71. 6-methyl-heptanoyl-ACPmalonyl-[acyl-carrier-protein] C-acyltransferase (decarboxylating), EC 2.3.1.41
   6-methyl-heptanoyl-ACP + proton + Malonyl-[acyl-carrier protein] => 8-methyl-3-oxo-nonanoyl-ACP + acyl carrier protein + Carbon dioxide  (cytosol)
   Genes: NSB1T_RS17325 and (NSB1T_RS18455 or NSB1T_RS15790)

72. 8-methyl-3-oxo-nonanoyl-ACPNADP+ oxidoreductase, EC 1.1.1.100
   8-methyl-3-oxo-nonanoyl-ACP + proton + Nicotinamide adenine dinucleotide phosphate - reduced <=> 8-methyl-3-hydroxy-nonanoyl-ACP + Nicotinamide adenine dinucleotide phosphate  (cytosol)
   Genes: NSB1T_RS15785

73. 3-oxoacyl-[acyl-carrier-protein] synthase (n-C8:0), EC 2.3.1.41
   proton + Hexanoyl-ACP (n-C6:0ACP) + Malonyl-[acyl-carrier protein] => 3-Oxooctanoyl-[acyl-carrier protein] + acyl carrier protein + Carbon dioxide  (cytosol)
   Genes: NSB1T_RS17325 and (NSB1T_RS18455 or NSB1T_RS15790)

74. 3-oxoacyl-[acyl-carrier-protein] reductase (n-C8:0), EC 1.1.1.100
   3-Oxooctanoyl-[acyl-carrier protein] + proton + Nicotinamide adenine dinucleotide phosphate - reduced <=> (R)-3-Hydroxyoctanoyl-[acyl-carrier protein] + Nicotinamide adenine dinucleotide phosphate  (cytosol)
   Genes: NSB1T_RS15785

75. 8-methyl-nonanoyl-ACPmalonyl-[acyl-carrier-protein] C-acyltransferase (decarboxylating), EC 2.3.1.41
   8-methyl-nonanoyl-ACP + proton + Malonyl-[acyl-carrier protein] => 10-methyl-3-oxo-undecanoyl-ACP + acyl carrier protein + Carbon dioxide  (cytosol)
   Genes: (NSB1T_RS15790 or NSB1T_RS18455) and NSB1T_RS17325

76. 10-methyl-3-oxo-undecanoyl-ACPNADP+ oxidoreductase, EC 1.1.1.100
   10-methyl-3-oxo-undecanoyl-ACP + proton + Nicotinamide adenine dinucleotide phosphate - reduced <=> 10-methyl-3-hydroxy-undecanoyl-ACP + Nicotinamide adenine dinucleotide phosphate  (cytosol)
   Genes: NSB1T_RS15785

77. beta-ketoacyl-ACP synthase, EC 2.3.1.41
   Acetyl-ACP + proton + Malonyl-[acyl-carrier protein] => acyl carrier protein + Acetoacetyl-ACP + Carbon dioxide  (cytosol)
   Genes: NSB1T_RS17325 and (NSB1T_RS18455 or NSB1T_RS15790)

78. 3-oxoacyl-[acyl-carrier-protein] reductase (n-C4:0), EC 1.1.1.100
   Acetoacetyl-ACP + proton + Nicotinamide adenine dinucleotide phosphate - reduced <=> (3R)-3-Hydroxyacyl-[acyl-carrier protein] + Nicotinamide adenine dinucleotide phosphate  (cytosol)
   Genes: NSB1T_RS15785

79. 10-methyl-trans-undec-2-enoyl-ACPNAD+ oxidoreductase (A-specific), EC 1.3.1.9
   10-methyl-trans-undec-2-enoyl-ACP + proton + Nicotinamide adenine dinucleotide - reduced => 10-methyl-undecanoyl-ACP + Nicotinamide adenine dinucleotide  (cytosol)
   Genes: NSB1T_RS19060

80. enoyl-[acyl-carrier-protein] reductase (NADH) (n-C12:0), EC 1.3.1.9
   proton + Nicotinamide adenine dinucleotide - reduced + trans-Dodec-2-enoyl-[acyl-carrier protein] => Dodecanoyl-ACP (n-C12:0ACP) + Nicotinamide adenine dinucleotide  (cytosol)
   Genes: NSB1T_RS19060

81. 12-methyl-trans-tridec-2-enoyl-ACPNAD+ oxidoreductase (A-specific), EC 1.3.1.9
   12-methyl-trans-tridec-2-enoyl-ACP + proton + Nicotinamide adenine dinucleotide - reduced => 12-methyl-tridecanoyl-ACP + Nicotinamide adenine dinucleotide  (cytosol)
   Genes: NSB1T_RS19060

82. enoyl-[acyl-carrier-protein] reductase (NADH) (n-C14:0), EC 1.3.1.9
   proton + Nicotinamide adenine dinucleotide - reduced + trans-Tetradec-2-enoyl-[acyl-carrier protein] => Myristoyl-ACP (n-C14:0ACP) + Nicotinamide adenine dinucleotide  (cytosol)
   Genes: NSB1T_RS19060

83. 14-methyl-trans-pentadec-2-enoyl-ACPNAD+ oxidoreductase (A-specific), EC 1.3.1.9
   14-methyl-trans-pentadec-2-enoyl-ACP + proton + Nicotinamide adenine dinucleotide - reduced => 14-methyl-pentadecanoyl-ACP + Nicotinamide adenine dinucleotide  (cytosol)
   Genes: NSB1T_RS19060

84. enoyl-[acyl-carrier-protein] reductase (NADH) (n-C16:0), EC 1.3.1.9
   proton + Nicotinamide adenine dinucleotide - reduced + trans-Hexadec-2-enoyl-[acyl-carrier protein] => Nicotinamide adenine dinucleotide + Palmitoyl-ACP (n-C16:0ACP)  (cytosol)
   Genes: NSB1T_RS19060

85. enoyl-[acyl-carrier-protein] reductase (NADH) (n-C18:0), EC 1.3.1.9
   proton + Nicotinamide adenine dinucleotide - reduced + trans-octadec-2-enoyl-[acyl-carrier protein] => Nicotinamide adenine dinucleotide + Octadecanoyl-ACP (n-C18:0ACP)  (cytosol)
   Genes: NSB1T_RS19060

86. enoyl-[acyl-carrier-protein] reductase (NADH) (n-C4:0), EC 1.3.1.9
   But-2-enoyl-[acyl-carrier protein] + proton + Nicotinamide adenine dinucleotide - reduced => Butyryl-ACP (n-C4:0ACP) + Nicotinamide adenine dinucleotide  (cytosol)
   Genes: NSB1T_RS19060

87. 4-methyl-trans-pent-2-enoyl-ACPNAD+ oxidoreductase (A-specific), EC 1.3.1.9
   4-methyl-trans-pent-2-enoyl-ACP + proton + Nicotinamide adenine dinucleotide - reduced => 4-methyl-pentanoyl-ACP + Nicotinamide adenine dinucleotide  (cytosol)
   Genes: NSB1T_RS19060

88. enoyl-[acyl-carrier-protein] reductase (NADH) (n-C6:0), EC 1.3.1.9
   proton + Nicotinamide adenine dinucleotide - reduced + trans-Hex-2-enoyl-[acyl-carrier protein] => Hexanoyl-ACP (n-C6:0ACP) + Nicotinamide adenine dinucleotide  (cytosol)
   Genes: NSB1T_RS19060

89. 6-methyl-trans-hept-2-enoyl-ACPNAD+ oxidoreductase (A-specific), EC 1.3.1.9
   6-methyl-trans-hept-2-enoyl-ACP + proton + Nicotinamide adenine dinucleotide - reduced => 6-methyl-heptanoyl-ACP + Nicotinamide adenine dinucleotide  (cytosol)
   Genes: NSB1T_RS19060

90. enoyl-[acyl-carrier-protein] reductase (NADH) (n-C8:0), EC 1.3.1.9
   proton + Nicotinamide adenine dinucleotide - reduced + trans-Oct-2-enoyl-[acyl-carrier protein] => Nicotinamide adenine dinucleotide + Octanoyl-ACP (n-C8:0ACP)  (cytosol)
   Genes: NSB1T_RS19060

91. 8-methyl-trans-non-2-enoyl-ACPNAD+ oxidoreductase (A-specific), EC 1.3.1.9
   8-methyl-trans-non-2-enoyl-ACP + proton + Nicotinamide adenine dinucleotide - reduced => 8-methyl-nonanoyl-ACP + Nicotinamide adenine dinucleotide  (cytosol)
   Genes: NSB1T_RS19060

92. Fatty-Acid- Coenzyme A Ligase (Tetradecanoate), EC 6.2.1.3
   ATP + Coenzyme A + tetradecanoate (n-C14:0) => AMP + Diphosphate + Tetradecanoyl-CoA (n-C14:0CoA)  (cytosol)
   Genes: NSB1T_RS28555 or NSB1T_RS24595 or NSB1T_RS26210 or NSB1T_RS19670

93. C160 Fatty Acid Activation, EC 6.2.1.3
   ATP + Coenzyme A + Hexadecanoate (n-C16:0) => AMP + Palmitoyl-CoA (n-C16:0CoA) + Diphosphate  (cytosol)
   Genes: NSB1T_RS24595 or NSB1T_RS26210 or NSB1T_RS28555 or NSB1T_RS19670

94. Fatty-Acid- Coenzyme A Ligase (Hexadecenoate)
   ATP + Coenzyme A + Hexadecenoate (n-C16:1) <=> AMP + Hexadecenoyl-CoA (n-C16:1CoA) + Diphosphate  (cytosol)
   Genes: NSB1T_RS19670 or NSB1T_RS28555 or NSB1T_RS24595 or NSB1T_RS26210

95. C180 Fatty Acid Activation, EC 6.2.1.3
   ATP + Coenzyme A + octadecanoate (n-C18:0) => AMP + Diphosphate + Stearoyl-CoA (n-C18:0CoA)  (cytosol)
   Genes: NSB1T_RS28555 or NSB1T_RS26210 or NSB1T_RS24595 or NSB1T_RS19670

96. C181 Fatty Acid Activation, EC 6.2.1.3
   ATP + Coenzyme A + octadecenoate (n-C18:1) => AMP + Octadecenoyl-CoA (n-C18:1CoA) + Diphosphate  (cytosol)
   Genes: NSB1T_RS24595 or NSB1T_RS26210 or NSB1T_RS28555 or NSB1T_RS19670

97. fatty-acid--CoA ligase (ANTEISO15), EC 6.2.1.3
   ATP + Coenzyme A + Fatty acid (Anteiso-C15:0) <=> fa4coa,Anteiso-C15:0 CoA Anteisopentadecanoyl-CoA + AMP + Diphosphate  (cytosol)
   Genes: NSB1T_RS26210 or NSB1T_RS24595 or NSB1T_RS28555 or NSB1T_RS19670

98. fatty-acid--CoA ligase (ANTEISO17), EC 6.2.1.3
   ATP + Coenzyme A + Fatty acid (Anteiso-C17:0) <=> fa12coa,Anteiso-C17:0 CoA Anteisoheptadecanoyl-CoA + AMP + Diphosphate  (cytosol)
   Genes: NSB1T_RS28555 or NSB1T_RS24595 or NSB1T_RS26210 or NSB1T_RS19670

99. fatty-acid--CoA ligase (ISO14), EC 6.2.1.3
   ATP + Coenzyme A + Fatty acid (Iso-C14:0) <=> AMP + fa1coa,Iso-C14:0 CoA Isotetradecanoyl-CoA + Diphosphate  (cytosol)
   Genes: NSB1T_RS28555 or NSB1T_RS26210 or NSB1T_RS24595 or NSB1T_RS19670

100. fatty-acid--CoA ligase (ISO15), EC 6.2.1.3
   ATP + Coenzyme A + Fatty acid (Iso-C15:0) <=> AMP + fa3coa,Iso-C15:0 CoA Isopentadecanoyl-CoA + Diphosphate  (cytosol)
   Genes: NSB1T_RS19670 or NSB1T_RS26210 or NSB1T_RS24595 or NSB1T_RS28555

101. fatty-acid--CoA ligase (ISO16), EC 6.2.1.3
   ATP + Coenzyme A + Fatty acid (iso-C16:0) <=> AMP + fa6coa,Iso-C16:0 CoA Isohexadecanoyl-CoA + Diphosphate  (cytosol)
   Genes: NSB1T_RS19670 or NSB1T_RS28555 or NSB1T_RS26210 or NSB1T_RS24595

102. fatty-acid--CoA ligase (ISO17), EC 6.2.1.3
   ATP + Coenzyme A + Fatty acid (Iso-C17:0) <=> AMP + fa11coa, Iso-C17:0 CoA Isoheptadecanoyl-CoA + Diphosphate  (cytosol)
   Genes: NSB1T_RS19670 or NSB1T_RS28555 or NSB1T_RS24595 or NSB1T_RS26210

Genes: NSB1T_RS15785, NSB1T_RS17325, NSB1T_RS15790, NSB1T_RS18455, NSB1T_RS19060, NSB1T_RS28555, NSB1T_RS24595, NSB1T_RS26210, NSB1T_RS19670

Subsystem: Fatty acid synthesis